AGORA2 Lactonifactor longoviformis DSM 17459, a genome-scale metabolic model of Lactonifactor longoviformis DSM 17459: subsystems with one or two reactions
Reactions are grouped by the subsystem they have in other AGORA2 strains.

Aminobenzoate degradation
- 4-nitrophenyl phosphate(2-) + H2O -> H+ + phosphate + 4-Hydroxynitrobenzene, p-Nitrophenol in the cytoplasm. 4-Nitrophenyl phosphate phosphohydrolase (EC 3.1.3.1, 3.1.3.2, 3.1.3.41), encoded by BUA56_RS19725.

Methane metabolism
- D-arabino-6-Phospho-hex-3-ulose <-> D-Fructose 6-phosphate in the cytoplasm. 6-phospho-3-hexuloisomerase (EC 5.3.1.27), encoded by BUA56_RS13045.

Phosphonate and phosphinate metabolism
- (2-Aminoethyl)phosphonate + Pyruvate -> L-alanine + Phosphonoacetaldehyde in the cytoplasm. 2 aminoethylphosphonate pyruvate transaminase (EC 2.6.1.37), encoded by BUA56_RS20590.

Glutathione metabolism
- L-cysteinylglycine + H2O -> L-cysteine + Glycine in the cytoplasm. Alanyl Aminopeptidase (Cys-Gly) (EC 3.4.11.1, 3.4.11.2, 3.4.11.23, 3.4.13.-, 3.4.13.18), encoded by BUA56_RS00885 or BUA56_RS04060 or BUA56_RS00865 or BUA56_RS08655.
- L-cysteinylglycine + L-glutamate -> Reduced glutathione + H2O in the cytoplasm. Gamma-glutamyltransferase (EC 2.3.2.2), no gene assigned.

Ascorbate and aldarate metabolism
- L-ascorbate-6-phosphate + H2O -> 3-keto-L-gulonate-6-phosphate + H+ in the cytoplasm. L-ascorbate 6-phosphate lactonase (EC 3.1.1.-), encoded by BUA56_RS20740.

Nucleotide sugar metabolism
- dTTP + D-Glucose 1-phosphate + H+ -> dTDP-glucose(2-) + Diphosphate in the cytoplasm. Glucose-1-Phosphate Thymidylyltransferase (EC 2.7.7.24), encoded by BUA56_RS16350.
- dTDP-glucose(2-) -> dTDP-4-dehydro-6-deoxy-alpha-D-glucose(2-) + H2O in the cytoplasm. DTDPglucose 4, 6-Dehydratase (EC 4.2.1.46), encoded by BUA56_RS16355 or BUA56_RS16375.

Lipopolysaccharide biosynthesis
- phosphate + Sucrose <-> D-Fructose + D-Glucose 1-phosphate in the cytoplasm. Glucosyltransferase IV, reversible (EC 2.4.1.-), encoded by BUA56_RS11900.
- dTDP-4-dehydro-6-deoxy-L-mannose(2-) + H+ + NADPH <-> dTDP-L-rhamnose + NADP+ in the cytoplasm. dTDP-4-dehydrorhamnose reductase, reversible (EC 1.1.1.133), encoded by BUA56_RS04930 or BUA56_RS16305 or BUA56_RS00095.

tRNA Charging
- L-Glutamyl-tRNA(Glu) + H+ + NADPH -> L-Glutamate 1-semialdehyde + NADP+ + tRNA (Glu) in the cytoplasm. glutamyl-tRNA reductase (EC 1.2.1.70), encoded by BUA56_RS16015.
- ATP + L-glutamate + tRNA (Glu) -> AMP + L-Glutamyl-tRNA(Glu) + Diphosphate in the cytoplasm. Glutamyl-tRNA synthetase (EC 6.1.1.17), encoded by BUA56_RS06265.

Tetrahydrobiopterin metabolism
- GTP + H2O -> 7,8-dihydroneopterin 3-triphosphate(4-) + Formate + H+ in the cytoplasm. GTP Cyclohydrolase I (EC 3.5.4.16), encoded by BUA56_RS11530.

Miscellaneous
- CO2 + H2O <-> H+ + Bicarbonate in the cytoplasm. Carboxylic Acid Dissociation (EC 4.2.1.1), no gene assigned.

Biosynthesis of siderophore group nonribosomal peptides
- H2O + Isochorismate -> 2,3-Dihydro-2,3-dihydroxybenzoate + Pyruvate in the cytoplasm. isochorismatase (EC 3.3.2.1), encoded by BUA56_RS02250.
- Isochorismate -> Pyruvate + Salicylic acid, o-Hydroxybenzoic acid in the cytoplasm. Isochorismate pyruvate-lyase (salicylate-forming) (EC 4.1.99.-), encoded by BUA56_RS05180.

Inositol phosphate metabolism
- myo-inositol + NAD+ -> 2-Inosose + H+ + NADH in the cytoplasm. inositol 2 dehydrogenase (EC 1.1.1.18), encoded by BUA56_RS17260 or BUA56_RS21785 or BUA56_RS21780 or BUA56_RS18560.

Squalene and cholesterol synthesis
- Isopentenyl diphosphate <-> Dimethylallyl diphosphate in the cytoplasm. Isopentenyl-Diphosphate D-Isomerase (EC 5.3.3.2), encoded by BUA56_RS03400 or BUA56_RS02265.

Nitrogen metabolism
- 16 ATP + 8 Reduced ferredoxin + 16 H2O + 2 Nitrogen -> 16 ADP + 8 Oxidized ferredoxin + 2 Hydrogen + 12 H+ + 4 Ammonium + 16 phosphate in the cytoplasm. Nitrogenase (EC 1.19.6.1), encoded by BUA56_RS18885.

Naphthalene degradation
- 2-Methylnaphthalene + Fumarate -> Naphthyl-2-methyl-succinic acid in the cytoplasm. Spore photoproduct lyase (EC 4.1.99.-), encoded by BUA56_RS05180.
- Naphthyl-2-methyl-succinic acid + Succinyl-CoA <-> Naphthyl-2-methyl-succinyl-CoA + Succinate in the cytoplasm. Acetyl-CoA:acetoacetyl-CoA transferase, alpha subunit (EC 2.8.3.8) (EC 2.8.3.-), encoded by BUA56_RS13115 and (BUA56_RS12750 or BUA56_RS06530).

Aminophosphonate metabolism
- H2O + Phosphonoacetaldehyde -> Acetaldehyde + phosphate in the cytoplasm. phosphonoacetaldehyde hydrolase (EC 3.11.1.1), encoded by BUA56_RS20595.

Oxidative phosphorylation
- H2O + Diphosphate -> H+ + 2 phosphate in the cytoplasm. Inorganic Diphosphatase (EC 3.6.1.1), encoded by BUA56_RS21730.

Lipoate metabolism
- ATP + Lipoate <-> lipoyl-AMP(1-) + Diphosphate in the cytoplasm. RE1944 (EC 2.3.1.65), encoded by BUA56_RS04550 or BUA56_RS17750 or BUA56_RS21020.

Selenoamino acid metabolism
- ATP + H2O + Selenide -> AMP + phosphate + Selenophosphate in the cytoplasm. Selenophosphate Synthase (EC 2.7.9.3), encoded by BUA56_RS02485.

ROS detoxification
- 2 H+ + 2 superoxide -> Hydrogen peroxide + O2 in the cytoplasm. Superoxide Dismutase (EC 1.15.1.1), encoded by BUA56_RS12490.
- Hydrogen peroxide + Reduced thioredoxin -> 2 H2O + Oxidized thioredoxin in the cytoplasm. hydrogen peroxide reductase (thioredoxin) (EC 1.11.1.7), encoded by BUA56_RS07880 or BUA56_RS10030.

Sulfur metabolism
- H+ + NADPH + Oxidized thioredoxin <-> NADP+ + Reduced thioredoxin in the cytoplasm. Thioredoxin reductase (EC 1.8.1.9), encoded by BUA56_RS07815 or BUA56_RS07595.